phaeogem Ectocarpus subulatus: Reactions with no subsystem (part 6 of 14)
Organism: Ectocarpus subulatus
1154 reactions and 6281 genes.

494. ATP phosphohydrolase (protein-secreting) (NUCLEOSIDE-TRIPHOSPHATASE-RXN)
   H2O + a nucleoside triphosphate -> phosphate + a nucleoside diphosphate + H+  (cytosol)
   Genes: (EsuBft229_19) or (EsuBft325_7) or (EsuBft1593_4) or (EsuBft362_8) or (EsuBft1520_2) or (EsuBft295_11) or (EsuBft1108_2) or (EsuBft370_8) or (EsuBft140_16) or (EsuBft1096_3) or (EsuBft3856_2) or (EsuBft1433_5) or (EsuBft32_23) or (EsuBft127_12) or (EsuBft1597_4) or (EsuBft170_8) or (EsuBft121_10) or (EsuBft1222_4) or (EsuBft587_6) or (EsuBft282_14) or (EsuBft1269_3) or (EsuBft5357_2) or (EsuBft3035_3) or (EsuBft545_3) or (EsuBft1043_5) or (EsuBft716_8) or (EsuBft872_10) or (EsuBft499_18) or (EsuBft456_10) or (EsuBft165_19) or (EsuBft2017_2) or (EsuBft142_17) or (EsuBft1235_5) or (EsuBft925_10) or (EsuBft237_11) or (EsuBft2413_4) or (EsuBft1647_2) or (EsuBft1127_4) or (EsuBft1525_6) or (EsuBft736_10) or (EsuBft175_12) or (EsuBft554_23) or (EsuBft4481_3) or (EsuBft976_6) or (EsuBft526_5) or (EsuBft400_6) or (EsuBft57_24) or (EsuBft327_8) or (EsuBft1444_7) or (EsuBft349_2) or (EsuBft518_11) or (EsuBft2229_3) or (EsuBft315_5) or (EsuBft5541_2) or (EsuBft3747_2) or (EsuBft997_2) or (EsuBft271_10) or (EsuBft47_15) or (EsuBft534_17) or (EsuBft353_9) or (EsuBft818_7) or (EsuBft966_6) or (EsuBft665_3) or (EsuBft874_11) or (EsuBft71_22) or (EsuBft400_13) or (EsuBft1729_3) or (EsuBft1692_3) or (EsuBft102_8) or (EsuBft275_14) or (EsuBft166_9) or (EsuBft123_3) or (EsuBft1820_2) or (EsuBft243_11) or (EsuBft1207_10) or (EsuBft788_7) or (EsuBft345_12) or (EsuBft433_3) or (EsuBft136_4) or (EsuBft1966_4) or (EsuBft892_2) or (EsuBft2086_3) or (EsuBft237_12) or (EsuBft331_7) or (EsuBft38_19) or (EsuBft321_5) or (EsuBft181_12) or (EsuBft323_3) or (EsuBft1006_7) or (EsuBft1122_14) or (EsuBft350_12) or (EsuBft659_8) or (EsuBft1451_4) or (EsuBft1142_6) or (EsuBft160_3) or (EsuBft1096_6) or (EsuBft310_15) or (EsuBft2601_2) or (EsuBft716_7) or (EsuBft592_4) or (EsuBft2817_3) or (EsuBft522_3) or (EsuBft180_15) or (EsuBft37_20) or (EsuBft295_14) or (EsuBft5644_2) or (EsuBft115_23) or (EsuBft34_29) or (EsuBft545_21) or (EsuBft1322_7) or (EsuBft244_8) or (EsuBft221_17) or (EsuBft840_5) or (EsuBft1649_3) or (EsuBft1742_3) or (EsuBft1031_8) or (EsuBft271_9) or (EsuBft555_12) or (EsuBft422_7) or (EsuBft150_11) or (EsuBft111_12) or (EsuBft66_15) or (EsuBft185_11) or (EsuBft383_7) or (EsuBft1044_8) or (EsuBft81_19) or (EsuBft374_14) or (EsuBft221_18) or (EsuBft59_6) or (EsuBft215_6) or (EsuBft90_20) or (EsuBft151_22) or (EsuBft1671_2) or (EsuBft1669_2) or (EsuBft1268_9) or (EsuBft524_7) or (EsuBft382_10) or (EsuBft278_10) or (EsuBft1593_5) or (EsuBft1153_5) or (EsuBft614_4) or (EsuBft47_4) or (EsuBft851_11) or (EsuBft656_9) or (EsuBft92_14) or (EsuBft5493_2) or (EsuBft90_29) or (EsuBft59_7) or (EsuBft388_5) or (EsuBft986_6) or (EsuBft1120_7) or (EsuBft305_17) or (EsuBft425_7) or (EsuBft1310_3) or (EsuBft231_11) or (EsuBft415_9) or (EsuBft490_3) or (EsuBft504_4) or (EsuBft193_23) or (EsuBft1394_6) or (EsuBft1992_2) or (EsuBft125_6) or (EsuBft319_3) or (EsuBft513_12) or (EsuBft248_28) or (EsuBft5897_2) or (EsuBft125_5) or (EsuBft321_6) or (EsuBft55_17) or (EsuBft1188_5) or (EsuBft833_12) or (EsuBft2089_3) or (EsuBft362_7) or (EsuBft92_22) or (EsuBft1525_4) or (EsuBft265_9) or (EsuBft833_11) or (EsuBft3535_4) or (EsuBft2120_2) or (EsuBft476_9) or (EsuBft1904_2) or (EsuBft456_11) or (EsuBft50_6) or (EsuBft66_20) or (EsuBft571_7) or (EsuBft1669_3) or (EsuBft478_9) or (EsuBft1091_4) or (EsuBft323_2) or (EsuBft159_20) or (EsuBft914_2) or (EsuBft3140_2) or (EsuBft244_4) or (EsuBft269_12) or (EsuBft742_8) or (EsuBft456_9) or (EsuBft652_8) or (EsuBft274_3) or (EsuBft655_2) or (EsuBft753_8) or (EsuBft1185_5) or (EsuBft716_11) or (EsuBft833_8) or (EsuBft171_10) or (EsuBft1293_6) or (EsuBft433_8) or (EsuBft3069_3) or (EsuBft840_6) or (EsuBft589_9) or (EsuBft383_8) or (EsuBft131_11) or (EsuBft592_5) or (EsuBft382_11) or (EsuBft397_7) or (EsuBft66_21) or (EsuBft880_12) or (EsuBft366_2) or (EsuBft1788_5) or (EsuBft680_11) or (EsuBft694_8) or (EsuBft295_13) or (EsuBft1066_4) or (EsuBft1957_3) or (EsuBft80_4) or (EsuBft123_5) or (EsuBft414_9) or (EsuBft823_4) or (EsuBft41_20) or (EsuBft46_21) or (EsuBft4205_3) or (EsuBft34_14) or (EsuBft601_13) or (EsuBft345_11) or (EsuBft387_12) or (EsuBft820_7) or (EsuBft1142_3) or (EsuBft57_15) or (EsuBft1228_8) or (EsuBft249_4) or (EsuBft291_20) or (EsuBft49_8) or (EsuBft127_13) or (EsuBft60_12) or (EsuBft173_15) or (EsuBft663_12) or (EsuBft3562_3) or (EsuBft107_19) or (EsuBft1014_8) or (EsuBft545_18) or (EsuBft890_6) or (EsuBft132_10) or (EsuBft1572_9) or (EsuBft798_7) or (EsuBft582_14) or (EsuBft332_16) or (EsuBft809_9) or (EsuBft615_4) or (EsuBft182_5) or (EsuBft907_5) or (EsuBft1029_9) or (EsuBft318_4) or (EsuBft1027_6) or (EsuBft648_8) or (EsuBft591_5) or (EsuBft1248_3) or (EsuBft2832_2) or (EsuBft457_12) or (EsuBft102_9) or (EsuBft221_5) or (EsuBft709_10) or (EsuBft1073_6) or (EsuBft118_7) or (EsuBft171_17) or (EsuBft2864_3) or (EsuBft1777_8) or (EsuBft2817_4) or (EsuBft56_8) or (EsuBft332_15) or (EsuBft71_30) or (EsuBft540_11) or (EsuBft2890_2) or (EsuBft1768_7) or (EsuBft1933_4) or (EsuBft241_7) or (EsuBft319_4) or (EsuBft68_7) or (EsuBft2316_3) or (EsuBft1144_7) or (EsuBft68_10) or (EsuBft447_5) or (EsuBft239_3) or (EsuBft291_28) or (EsuBft447_6) or (EsuBft508_2) or (EsuBft1758_3) or (EsuBft662_9) or (EsuBft894_10) or (EsuBft818_3) or (EsuBft1731_7) or (EsuBft1615_2) or (EsuBft1121_6) or (EsuBft523_12) or (EsuBft314_11) or (EsuBft1993_3) or (EsuBft32_4) or (EsuBft193_11) or (EsuBft312_6) or (EsuBft858_3) or (EsuBft75_26) or (EsuBft476_7) or (EsuBft1016_4) or (EsuBft679_3) or (EsuBft2141_4) or (EsuBft2406_3) or (EsuBft212_5) or (EsuBft1521_3) or (EsuBft740_5) or (EsuBft1238_6) or (EsuBft1188_6) or (EsuBft1088_4) or (EsuBft327_4) or (EsuBft614_10) or (EsuBft838_3) or (EsuBft992_3) or (EsuBft490_4) or (EsuBft1199_7) or (EsuBft402_12) or (EsuBft515_7) or (EsuBft1322_8) or (EsuBft1478_4) or (EsuBft665_5) or (EsuBft602_11) or (EsuBft992_5) or (EsuBft258_7) or (EsuBft299_7) or (EsuBft1286_2) or (EsuBft1886_2) or (EsuBft842_6) or (EsuBft719_23) or (EsuBft775_3) or (EsuBft184_14) or (EsuBft688_11) or (EsuBft1308_4) or (EsuBft893_3) or (EsuBft462_3) or (EsuBft1602_3) or (EsuBft1859_3) or (EsuBft679_4) or (EsuBft116_2) or (EsuBft763_6) or (EsuBft562_3) or (EsuBft240_9) or (EsuBft53_35) or (EsuBft244_2) or (EsuBft1369_5) or (EsuBft56_23) or (EsuBft216_2) or (EsuBft1203_3) or (EsuBft788_8) or (EsuBft535_4) or (EsuBft1709_2) or (EsuBft92_21) or (EsuBft599_11) or (EsuBft77_25) or (EsuBft662_6) or (EsuBft1234_6) or (EsuBft2982_4) or (EsuBft647_10) or (EsuBft70_25) or (EsuBft1528_3) or (EsuBft76_22) or (EsuBft2044_3) or (EsuBft145_5) or (EsuBft1731_9) or (EsuBft171_11) or (EsuBft1348_2) or (EsuBft1075_3) or (EsuBft492_10) or (EsuBft2895_7) or (EsuBft88_10) or (EsuBft137_12) or (EsuBft367_5) or (EsuBft362_9) or (EsuBft2090_5) or (EsuBft786_4) or (EsuBft118_2) or (EsuBft1788_6) or (EsuBft521_3) or (EsuBft342_14) or (EsuBft59_21) or (EsuBft414_8) or (EsuBft1755_7) or (EsuBft582_16) or (EsuBft165_13) or (EsuBft322_8) or (EsuBft279_9) or (EsuBft466_14) or (EsuBft495_5) or (EsuBft4318_2) or (EsuBft352_13) or (EsuBft554_4) or (EsuBft581_10) or (EsuBft174_6) or (EsuBft118_8) or (EsuBft1933_3) or (EsuBft818_6) or (EsuBft759_4) or (EsuBft1433_6) or (EsuBft113_7) or (EsuBft1672_5) or (EsuBft79_21) or (EsuBft51_14) or (EsuBft255_6) or (EsuBft1461_2) or (EsuBft3741_2) or (EsuBft77_40) or (EsuBft772_2) or (EsuBft34_28) or (EsuBft458_16) or (EsuBft1077_4) or (EsuBft308_4) or (EsuBft963_6) or (EsuBft1395_7) or (EsuBft237_13) or (EsuBft2280_2) or (EsuBft369_8) or (EsuBft772_9) or (EsuBft481_5) or (EsuBft367_4) or (EsuBft1585_3) or (EsuBft101_3) or (EsuBft680_12) or (EsuBft96_23) or (EsuBft433_11) or (EsuBft2516_2) or (EsuBft703_4) or (EsuBft93_18) or (EsuBft60_23) or (EsuBft659_10) or (EsuBft1995_9) or (EsuBft720_6) or (EsuBft301_10) or (EsuBft79_2) or (EsuBft379_6) or (EsuBft1619_7) or (EsuBft1027_7) or (EsuBft490_2) or (EsuBft5573_2) or (EsuBft492_11) or (EsuBft1830_3) or (EsuBft217_5) or (EsuBft314_15) or (EsuBft983_5) or (EsuBft567_9) or (EsuBft471_12) or (EsuBft184_16) or (EsuBft382_12) or (EsuBft1060_6) or (EsuBft545_13) or (EsuBft1029_10) or (EsuBft140_14) or (EsuBft389_7) or (EsuBft336_10) or (EsuBft96_12) or (EsuBft93_20) or (EsuBft410_21) or (EsuBft96_4) or (EsuBft1299_5) or (EsuBft46_29) or (EsuBft875_4) or (EsuBft2660_3) or (EsuBft476_6) or (EsuBft2275_2) or (EsuBft316_10) or (EsuBft593_12) or (EsuBft600_7) or (EsuBft396_5) or (EsuBft32_5) or (EsuBft348_5) or (EsuBft872_11) or (EsuBft279_10) or (EsuBft1016_5) or (EsuBft1207_8) or (EsuBft1572_7) or (EsuBft390_2) or (EsuBft197_6) or (EsuBft206_11) or (EsuBft249_3) or (EsuBft97_8) or (EsuBft205_22) or (EsuBft597_7) or (EsuBft423_4) or (EsuBft1220_3) or (EsuBft1869_3) or (EsuBft1463_4) or (EsuBft1194_4) or (EsuBft976_4) or (EsuBft322_9) or (EsuBft2198_3) or (EsuBft737_11) or (EsuBft270_9) or (EsuBft261_9) or (EsuBft1789_3) or (EsuBft312_7) or (EsuBft343_9) or (EsuBft1396_3) or (EsuBft148_5) or (EsuBft582_15) or (EsuBft671_5) or (EsuBft662_8) or (EsuBft698_7) or (EsuBft1394_7) or (EsuBft285_12) or (EsuBft5138_2) or (EsuBft124_17) or (EsuBft736_11) or (EsuBft853_3) or (EsuBft2482_2) or (EsuBft1796_3) or (EsuBft665_6) or (EsuBft196_18) or (EsuBft41_10) or (EsuBft1616_5) or (EsuBft1463_2) or (EsuBft193_10) or (EsuBft1124_6) or (EsuBft39_5) or (EsuBft357_9) or (EsuBft196_15) or (EsuBft1282_3) or (EsuBft315_10) or (EsuBft81_25) or (EsuBft670_12) or (EsuBft40_19) or (EsuBft1286_3) or (EsuBft291_37) or (EsuBft1541_5) or (EsuBft2919_2) or (EsuBft523_4) or (EsuBft569_13) or (EsuBft34_13) or (EsuBft360_5) or (EsuBft1205_2) or (EsuBft2086_2) or (EsuBft1006_8) or (EsuBft236_13) or (EsuBft823_6) or (EsuBft1261_6) or (EsuBft362_12) or (EsuBft214_6) or (EsuBft1909_4) or (EsuBft289_10) or (EsuBft1207_9) or (EsuBft348_7) or (EsuBft217_32) or (EsuBft967_5) or (EsuBft4329_4) or (EsuBft890_5) or (EsuBft914_4) or (EsuBft193_16) or (EsuBft875_3) or (EsuBft872_6) or (EsuBft150_23) or (EsuBft6768_2) or (EsuBft196_9) or (EsuBft237_10) or (EsuBft1545_4) or (EsuBft798_2) or (EsuBft833_9) or (EsuBft602_10) or (EsuBft345_6) or (EsuBft1777_7) or (EsuBft478_10) or (EsuBft614_12) or (EsuBft400_7) or (EsuBft528_12) or (EsuBft331_6) or (EsuBft348_9) or (EsuBft584_5) or (EsuBft331_4) or (EsuBft940_6) or (EsuBft735_6) or (EsuBft1526_5) or (EsuBft218_3) or (EsuBft1813_2) or (EsuBft5941_3) or (EsuBft107_18) or (EsuBft882_8) or (EsuBft1293_7) or (EsuBft204_2) or (EsuBft872_7) or (EsuBft5133_3) or (EsuBft1927_5) or (EsuBft1912_3) or (EsuBft233_18) or (EsuBft1329_3) or (EsuBft1177_2) or (EsuBft223_8) or (EsuBft656_8) or (EsuBft1103_6) or (EsuBft2465_6) or (EsuBft735_8) or (EsuBft583_3) or (EsuBft37_19) or (EsuBft732_9) or (EsuBft2064_10) or (EsuBft200_4) or (EsuBft559_9) or (EsuBft1233_10) or (EsuBft39_14) or (EsuBft4863_2) or (EsuBft275_4) or (EsuBft1055_8) or (EsuBft113_8) or (EsuBft197_15) or (EsuBft512_8) or (EsuBft4205_2) or (EsuBft118_17) or (EsuBft1530_4) or (EsuBft894_12) or (EsuBft2716_3) or (EsuBft1238_8) or (EsuBft337_20) or (EsuBft348_11) or (EsuBft540_10) or (EsuBft445_10) or (EsuBft1142_7) or (EsuBft97_3) or (EsuBft5100_2) or (EsuBft757_13) or (EsuBft105_4) or (EsuBft1452_3) or (EsuBft180_12) or (EsuBft1103_7) or (EsuBft2482_3) or (EsuBft472_17) or (EsuBft1477_4) or (EsuBft97_2) or (EsuBft736_6) or (EsuBft1463_3) or (EsuBft628_6) or (EsuBft200_23) or (EsuBft44_30) or (EsuBft1381_2) or (EsuBft2316_2) or (EsuBft1192_3) or (EsuBft665_2) or (EsuBft2728_2) or (EsuBft1774_3) or (EsuBft686_10) or (EsuBft165_10) or (EsuBft378_6) or (EsuBft1352_10) or (EsuBft1235_4) or (EsuBft41_17) or (EsuBft56_17) or (EsuBft3688_2) or (EsuBft244_3) or (EsuBft81_5) or (EsuBft1346_2) or (EsuBft3827_2) or (EsuBft1249_17) or (EsuBft1031_7) or (EsuBft451_34) or (EsuBft275_15) or (EsuBft3562_2) or (EsuBft1547_6) or (EsuBft2357_3) or (EsuBft330_8) or (EsuBft300_7) or (EsuBft976_5) or (EsuBft239_5) or (EsuBft450_15) or (EsuBft2619_5) or (EsuBft411_6) or (EsuBft1252_8) or (EsuBft362_2) or (EsuBft221_6) or (EsuBft1356_2) or (EsuBft404_9) or (EsuBft107_17) or (EsuBft372_11) or (EsuBft295_12) or (EsuBft2740_4) or (EsuBft4010_2) or (EsuBft1093_3) or (EsuBft1577_3) or (EsuBft458_19) or (EsuBft290_12) or (EsuBft898_4) or (EsuBft554_15) or (EsuBft382_8) or (EsuBft891_14) or (EsuBft1286_4) or (EsuBft2919_3) or (EsuBft558_3) or (EsuBft45_35) or (EsuBft1914_3) or (EsuBft2111_2) or (EsuBft858_2) or (EsuBft87_11) or (EsuBft352_12) or (EsuBft476_8) or (EsuBft1994_3) or (EsuBft3098_2) or (EsuBft212_6) or (EsuBft415_10) or (EsuBft77_21) or (EsuBft200_9) or (EsuBft612_2) or (EsuBft1895_2) or (EsuBft628_7) or (EsuBft833_10) or (EsuBft64_30) or (EsuBft545_2) or (EsuBft97_16) or (EsuBft922_6) or (EsuBft190_7) or (EsuBft100_19) or (EsuBft79_22) or (EsuBft1669_4) or (EsuBft323_4) or (EsuBft358_22) or (EsuBft1006_9) or (EsuBft758_7) or (EsuBft126_9) or (EsuBft88_7) or (EsuBft1268_10) or (EsuBft593_10) or (EsuBft686_9) or (EsuBft1487_3) or (EsuBft2919_4) or (EsuBft3723_4) or (EsuBft783_11) or (EsuBft1243_8) or (EsuBft80_23) or (EsuBft1222_3) or (EsuBft433_15) or (EsuBft247_13) or (EsuBft2469_2) or (EsuBft567_10) or (EsuBft260_15) or (EsuBft1293_3) or (EsuBft1645_2) or (EsuBft1285_3) or (EsuBft238_9) or (EsuBft414_10) or (EsuBft818_4) or (EsuBft2343_6) or (EsuBft736_8) or (EsuBft358_19) or (EsuBft1285_9) or (EsuBft481_8) or (EsuBft40_23) or (EsuBft161_11) or (EsuBft517_8) or (EsuBft448_13) or (EsuBft969_9) or (EsuBft504_5) or (EsuBft1243_7) or (EsuBft304_15)

495. alpha-keto acid-omega-amidase (OMEGA-AMIDASE-RXN)
   a monoamide of a dicarboxylate + H2O -> a dicarboxylate + ammonium  (cytosol)
   Genes: (EsuBft94_7) or (EsuBft1342_6) or (EsuBft67_7) or (EsuBft87_26)

496. Oxaloacetate keto-enol-isomerase (OXALOACETATE-TAUTOMERASE-RXN)
   enol-oxaloacetate -> oxaloacetate  (cytosol)
   Genes: (EsuBft360_8) or (EsuBft360_7) or (EsuBft360_6)

497. Peptidylproline cis-trans-isomerase (PEPTIDYLPROLYL-ISOMERASE-RXN)
   a [protein]-L-proline (ω = 180) <-> a [protein]-L-proline (ω = 0)  (cytosol)
   Genes: (EsuBft531_16) or (EsuBft634_10) or (EsuBft1461_8) or (EsuBft1430_2 and EsuBft329_4) or (EsuBft682_10) or (EsuBft730_9) or (EsuBft245_4) or (EsuBft253_12) or (EsuBft1341_6) or (EsuBft220_9) or (EsuBft285_7) or (EsuBft103_6) or (EsuBft782_2) or (EsuBft37_13) or (EsuBft39_19) or (EsuBft81_27) or (EsuBft229_12) or (EsuBft462_5) or (EsuBft343_6) or (EsuBft1194_4) or (EsuBft276_4) or (EsuBft2116_5 and EsuBft2116_4) or (EsuBft309_11) or (EsuBft1211_4) or (EsuBft72_23) or (EsuBft183_22) or (EsuBft485_7) or (EsuBft895_4) or (EsuBft233_8) or (EsuBft1349_5) or (EsuBft212_11) or (EsuBft2116_5) or (EsuBft705_5) or (EsuBft329_4) or (EsuBft190_8) or (EsuBft2069_3) or (EsuBft535_2) or (EsuBft452_8) or (EsuBft1788_3) or (EsuBft2935_2) or (EsuBft39_6) or (EsuBft769_3) or (EsuBft981_16) or (EsuBft937_7) or (EsuBft133_18) or (EsuBft1945_2) or (EsuBft37_23) or (EsuBft720_5) or (EsuBft227_11) or (EsuBft455_6) or (EsuBft82_13) or (EsuBft49_45) or (EsuBft689_11) or (EsuBft188_6) or (EsuBft59_18) or (EsuBft423_10) or (EsuBft1383_3) or (EsuBft1430_2) or (EsuBft455_4) or (EsuBft634_11) or (EsuBft285_5) or (EsuBft298_13) or (EsuBft76_20) or (EsuBft1349_5 and EsuBft190_8) or (EsuBft2116_4) or (EsuBft937_8) or (EsuBft586_12) or (EsuBft452_8 and EsuBft212_11) or (EsuBft937_7 and EsuBft937_8) or (EsuBft2383_4 and EsuBft395_4 and EsuBft910_6) or (EsuBft423_15) or (EsuBft233_6) or (EsuBft2129_3 and EsuBft3345_4 and EsuBft824_15 and EsuBft741_3 and EsuBft554_7 and EsuBft730_7 and EsuBft3109_2 and EsuBft2445_3 and EsuBft36_29 and EsuBft116_6 and EsuBft3637_3 and EsuBft214_17 and EsuBft1601_3 and EsuBft4073_2 and EsuBft1975_4 and EsuBft1611_8 and EsuBft844_7 and EsuBft5702_2 and EsuBft616_10 and EsuBft439_9 and EsuBft1532_5 and EsuBft105_25 and EsuBft141_31 and EsuBft81_4 and EsuBft828_2 and EsuBft505_12 and EsuBft51_6 and EsuBft689_4 and EsuBft863_2 and EsuBft1233_3 and EsuBft741_14 and EsuBft2445_4 and EsuBft3285_4 and EsuBft1509_4 and EsuBft4511_2 and EsuBft4709_2 and EsuBft3377_3 and EsuBft743_9) or (EsuBft1192_14) or (EsuBft452_10) or (EsuBft2585_2) or (EsuBft904_13) or (EsuBft423_12) or (EsuBft1420_5) or (EsuBft5522_2) or (EsuBft439_11) or (EsuBft808_5) or (EsuBft1788_8) or (EsuBft423_11) or (EsuBft462_6) or (EsuBft515_12) or (EsuBft245_6) or (EsuBft1372_4) or (EsuBft452_12) or (EsuBft4367_2) or (EsuBft3998_2) or (EsuBft893_8) or (EsuBft1192_15) or (EsuBft2106_2) or (EsuBft360_11) or (EsuBft40_7) or (EsuBft462_7) or (EsuBft4259_2) or (EsuBft1211_5) or (EsuBft1983_2) or (EsuBft532_9) or (EsuBft561_2) or (EsuBft5169_2) or (EsuBft329_6) or (EsuBft2829_3) or (EsuBft39_20) or (EsuBft5402_2) or (EsuBft183_23) or (EsuBft452_9) or (EsuBft3444_3) or (EsuBft1354_4) or (EsuBft2562_2) or (EsuBft937_6) or (EsuBft4515_2) or (EsuBft1608_2) or (EsuBft1758_5) or (EsuBft1194_5) or (EsuBft212_12) or (EsuBft233_9) or (EsuBft329_5) or (EsuBft3691_2) or (EsuBft329_7) or (EsuBft452_11) or (EsuBft232_11) or (EsuBft190_9) or (EsuBft1413_6) or (EsuBft137_19) or (EsuBft245_5) or (EsuBft1180_4)

498. peptidyl-tRNA:aminoacyl-tRNA N-peptidyltransferase (PEPTIDYLTRANSFERASE-RXN)
   a peptidyl-[tRNA] + a charged tRNA -> a peptidyl-aminoacyl-[tRNA] + an uncharged tRNA  (cytosol)
   Genes: (predicted_C_australica_Contig_106_13_1_vs_scaffold416) or (predicted_P_fluviatile_contig89_14963_1_vs_scaffold416) or (predicted_S_polyschides_M_contig1595_4550_1_vs_scaffold416) or (predicted_F_distichus_contig58607_14718_1_vs_scaffold416) or (predicted_S_latissima_F_contig2461_7735_1_vs_scaffold416) or (predicted_F_serratus_M_contig5507_15757_1_vs_scaffold416) or (predicted_S_polyschides_M_contig969_19485_1_vs_scaffold416) or (predicted_S_ischiensis_contig3_8931_1_vs_scaffold416) or (predicted_Ecto_sp2_M_contig2985_8086_1_vs_scaffold416) or (predicted_H_elongata_contig259805_7772_1_vs_scaffold416) or (predicted_H_paniculata_contig26383_7204_1_vs_scaffold416) or (predicted_H_paniculata_contig56149_13141_1_vs_scaffold416) or (predicted_D_herbacea_M_contig469_11330_1_vs_scaffold416) or (predicted_L_elsbetiae_contig361_10594_1_vs_scaffold416) or (predicted_S_firma_M_contig27609_9028_1_vs_scaffold416) or (predicted_S_dermatodea_contig44272_11485_1_vs_scaffold416) or (predicted_S_latissima_F_contig4163_11396_1_vs_scaffold416)

499. 1-phosphatidyl-D-myo-inositol 2-acylhydrolase (PHOSPHATIDYLINOSITOL-DEACYLASE-RXN)
   a 1-phosphatidyl-1D-myo-inositol + H2O -> a 2-lysophosphatidyl-D-myo-inositol + a carboxylate + H+  (cytosol)
   Genes: (EsuBft313_6) or (EsuBft313_5) or (EsuBft313_4)

500. Polyamine oxidase (POLYAMINE-OXIDASE-RXN)
   N1-acetylspermine + dioxygen + H2O -> N1-acetylspermidine + 3-aminopropanal + hydrogen peroxide  (cytosol)
   Genes: (EsuBft607_8) or (EsuBft1362_5) or (EsuBft165_15) or (EsuBft133_25)

501. 2'(3')-polynucleotidase (POLYNUCLEOTIDE-3-PHOSPHATASE-RXN)
   a 3'-phosphopolynucleotide + H2O -> a polynucleotide without a 3'-phosphate + phosphate  (cytosol)
   Genes: (EsuBft143_19) or (EsuBft291_3) or (EsuBft340_3) or (EsuBft604_16) or (EsuBft604_16 and EsuBft291_3) or (EsuBft604_16 and EsuBft604_17 and EsuBft2492_2 and EsuBft291_3)

502. 5'-hydroxyl RNA kinase (POLYNUCLEOTIDE-5-HYDROXYL-KINASE-RXN)
   a 5'-dephospho-[DNA] + ATP <-> a 5'-phospho-[DNA] + ADP + H+  (cytosol)
   Genes: (EsuBft591_5) or (EsuBft143_19) or (EsuBft227_23) or (EsuBft47_11) or (EsuBft116_20) or (EsuBft340_3) or (EsuBft1030_5) or (EsuBft590_6)

503. polynucleotide 5'-phosphatase (POLYNUCLEOTIDE-5-PHOSPHATASE-RXN)
   a 5'-triphospho-purine-[mRNA] + H2O -> a diphospho-5'-purine-3'-[mRNA] + phosphate + H+  (cytosol)
   Genes: (EsuBft49_20) or (EsuBft49_22) or (EsuBft49_21) or (EsuBft49_19)

504. prephenate dehydrogenase (NADP+) (PREPHENATE-DEHYDROGENASE-NADP+-RXN)
   prephenate + NADP+ -> 3-(4-hydroxyphenyl)pyruvate + CO2 + NADPH  (cytosol)
   Genes: (EsuBft2069_4) or (EsuBft1958_2) or (EsuBft3166_3) or (EsuBft1958_3) or (EsuBft3166_2)

505. L-O-Phosphoserine phosphohydrolase (PSERPHOSPHA-RXN)
   L(or D)-O-phosphoserine + H2O + H+ -> D-or-L-serine + phosphate  (cytosol)
   Genes: (EsuBft526_7) or (EsuBft526_8)

506. ANase (PURINE-NUCLEOSIDASE-RXN)
   H2O + a purine ribonucleoside -> D-ribofuranose + a purine base  (cytosol)
   Genes: (EsuBft1017_15) or (EsuBft162_12) or (EsuBft307_16)

507. PYRAZIN-RXN
   pyrazinamide + H2O -> ammonium + pyrazine-2-carboxylate  (cytosol)
   Genes: (EsuBft1195_4) or (EsuBft33_19)

508. Pyridoxal:oxygen 4-oxidoreductase (PYRIDOXAL-OXIDASE-RXN)
   pyridoxal + dioxygen + H2O -> H+ + hydrogen peroxide + 4-pyridoxate  (cytosol)
   Genes: EsuBft4888_2 and EsuBft6360_2 and EsuBft453_18 and EsuBft2048_4

509. NADPH2:quinone reductase (QOR-RXN)
   NADPH + 2 a quinone + H+ -> NADP+ + 2 a semiquinone  (cytosol)
   Genes: EsuBft187_9 and EsuBft3932_2

510. R4-RXN
   NADH + H+ + an organic hydroperoxide -> an alcohol + NAD+ + H2O  (cytosol)
   Genes: (EsuBft1594_4) or (EsuBft449_3) or (EsuBft1056_8) or (EsuBft2102_3) or (EsuBft49_2) or (EsuBft1191_7) or (EsuBft1594_4 and EsuBft1056_8) or (EsuBft128_8) or (EsuBft95_21) or (EsuBft449_3 and EsuBft1594_4 and EsuBft1056_8) or (EsuBft92_17) or (EsuBft428_14) or (EsuBft51_36) or (EsuBft51_35) or (EsuBft618_4)

511. all-trans-retinol dehydrogenase (NAD) (RETINOL-DEHYDROGENASE-RXN)
   all-trans-retinol + NAD+ <-> all-trans-retinal + H+ + NADH  (cytosol)
   Genes: (EsuBft1287_4) or (EsuBft1405_8 and EsuBft153_6) or (EsuBft655_5) or (EsuBft451_26)

512. N-ribosylpyrimidine nucleosidase (RIBOSYLPYRIMIDINE-NUCLEOSIDASE-RXN)
   a pyrimidine nucleoside + H2O + H+ -> a pyrimidine base + D-ribofuranose  (cytosol)
   Genes: EsuBft162_12

513. RNA ligase (RNA-LIGASE-ATP-RXN)
   an [RNA]-3'-hydroxyl + a 5'-phospho-ribonucleoside-[RNA] + ATP -> a ribonucleic acid + AMP + diphosphate  (cytosol)
   Genes: (EsuBft640_3) or (EsuBft640_4)

514. ribonuclease T2 (3.1.27.5-RXN)
   a ribonucleic acid + H2O -> an [RNA]-3'-ribonucleoside-3'-phosphate + a 5'-hydroxy-ribonucleotide-3'-[RNA] + H+  (cytosol)
   Genes: (EsuBft369_11) or (EsuBft170_11) or (EsuBft263_22)

515. RNA cyclase (RNA-3-PHOSPHATE-CYCLASE-RXN)
   an [RNA]-3'-ribonucleoside-3'-phosphate + ATP -> an [RNA]-3'-ribonucleoside-2',3'-cyclophosphate + diphosphate + AMP  (cytosol)
   Genes: (EsuBft87_26) or (EsuBft1171_4) or (EsuBft301_13) or (EsuBft561_8)

516. RXN-17911
   an [RNA]-3'-ribonucleoside-2',3'-cyclophosphate + H2O -> an [RNA]-3'-ribonucleoside-3'-phosphate + H+  (cytosol)

517. DNA-DIRECTED-RNA-POLYMERASE-RXN
   a nucleoside triphosphate + a ribonucleic acid -> diphosphate + a ribonucleic acid  (cytosol)
   Genes: (EsuBft200_7) or (EsuBft958_3) or (EsuBft150_8) or (EsuBft253_4) or (EsuBft688_2) or (EsuBft1785_3) or (EsuBft86_25 and EsuBft86_24) or (EsuBft417_11) or (EsuBft88_46) or (EsuBft160_29) or (EsuBft337_3) or (EsuBft1606_6) or (EsuBft1443_4) or (EsuBft583_4) or (EsuBft1231_7) or (EsuBft2451_4) or (EsuBft85_28) or (EsuBft362_14) or (EsuBft1155_8) or (EsuBft615_2) or (EsuBft512_3) or (EsuBft1416_6) or (EsuBft483_8) or (EsuBft1982_4) or (EsuBft125_9) or (EsuBft1516_7) or (EsuBft1155_7) or (EsuBft204_30) or (EsuBft451_28) or (EsuBft227_2) or (EsuBft127_17) or (EsuBft1051_3) or (EsuBft431_18) or (EsuBft1455_8) or (EsuBft150_9) or (EsuBft86_25) or (EsuBft611_4) or (EsuBft958_5) or (EsuBft867_12) or (EsuBft190_12) or (EsuBft431_17) or (EsuBft536_9) or (EsuBft86_24) or (EsuBft2222_2) or (EsuBft4430_2) or (EsuBft985_2) or (EsuBft278_22) or (EsuBft2222_3) or (EsuBft2222_4) or (EsuBft3690_2) or (EsuBft985_4) or (EsuBft417_12) or (EsuBft200_8) or (EsuBft6167_2) or (EsuBft227_5) or (EsuBft227_3) or (EsuBft227_4) or (EsuBft85_29) or (EsuBft1155_9) or (EsuBft985_3) or (EsuBft1219_2)

518. ATP:polynucleotide adenylyltransferase (POLYNUCLEOTIDE-ADENYLYLTRANSFERASE-RXN)
   ATP + a ribonucleic acid -> diphosphate + a ribonucleic acid  (cytosol)
   Genes: (EsuBft328_4) or (EsuBft80_7) or (EsuBft53_17 and EsuBft53_18) or (EsuBft634_4) or (EsuBft1404_5) or (EsuBft1688_3) or (EsuBft1688_5) or (EsuBft53_16) or (EsuBft1465_8 and EsuBft30_2) or (EsuBft80_8) or (EsuBft1956_2) or (EsuBft523_18 and EsuBft248_3 and EsuBft1630_2 and EsuBft971_4 and EsuBft523_20 and EsuBft1414_4 and EsuBft1653_3 and EsuBft2157_2 and EsuBft1044_14 and EsuBft1606_5 and EsuBft1693_4 and EsuBft2214_2 and EsuBft377_11 and EsuBft1953_2 and EsuBft899_4 and EsuBft2463_3 and EsuBft754_8 and EsuBft311_3 and EsuBft878_10 and EsuBft77_8 and EsuBft884_10 and EsuBft691_2 and EsuBft2755_4 and EsuBft229_24 and EsuBft77_7 and EsuBft77_15 and EsuBft2095_3) or (EsuBft816_6) or (EsuBft1246_2 and EsuBft72_30) or (EsuBft1382_4) or (EsuBft523_10) or (EsuBft1382_3 and EsuBft2553_2) or (EsuBft1465_8) or (EsuBft461_2) or (EsuBft1322_11) or (EsuBft1688_2) or (EsuBft30_2) or (EsuBft53_18) or (EsuBft53_18 and EsuBft53_17 and EsuBft53_16) or (EsuBft162_22) or (EsuBft1688_3 and EsuBft1688_2) or (EsuBft786_3) or (EsuBft1202_2) or (EsuBft930_9) or (EsuBft1888_5) or (EsuBft1386_6 and EsuBft1386_7) or (EsuBft2077_2) or (EsuBft2950_3 and EsuBft2926_3 and EsuBft2091_2 and EsuBft1919_5 and EsuBft2926_2 and EsuBft2031_2 and EsuBft2950_2 and EsuBft2344_2 and EsuBft2433_3) or (EsuBft266_12) or (EsuBft266_15) or (EsuBft3292_2) or (EsuBft266_14) or (EsuBft3292_3) or (EsuBft1404_7) or (EsuBft266_13) or (EsuBft1404_6)

519. RNA-DIRECTED-RNA-POLYMERASE-RXN
   a ribonucleic acid + a nucleoside triphosphate <-> a ribonucleic acid + diphosphate  (cytosol)
   Genes: (EsuBft41_13) or (EsuBft958_3) or (EsuBft362_15) or (EsuBft583_4) or (EsuBft362_14)

520. UTP:RNA uridylyltransferase (RNA-URIDYLYLTRANSFERASE-RXN)
   a ribonucleic acid + UTP <-> a ribonucleic acid + diphosphate  (cytosol)
   Genes: (EsuBft76_3) or (EsuBft266_12) or (EsuBft396_13) or (EsuBft81_6) or (EsuBft266_13) or (EsuBft266_15) or (EsuBft266_14) or (EsuBft3292_3) or (EsuBft3292_2)

521. ATP:[DNA-directed RNA polymerase] phosphotransferase (RNA-POLYMERASE-SUBUNIT-KINASE-RXN)
   ATP + [a DNA-directed RNA-polymerase] -> ADP + phospho-[DNA-directed RNA-polymerase]  (cytosol)
   Genes: (EsuBft234_12) or (EsuBft432_6) or (EsuBft133_10) or (EsuBft437_14) or (EsuBft145_11) or (EsuBft391_10) or (EsuBft45_8) or (EsuBft663_18) or (EsuBft469_11) or (EsuBft4481_3) or (EsuBft183_7) or (EsuBft60_24) or (EsuBft247_9) or (EsuBft183_8) or (EsuBft432_7) or (EsuBft60_23) or (EsuBft1477_4) or (EsuBft150_2)

522. RXN-10453
   3'-phosphoadenylyl-sulfate + an 11-hydroxyjasmonate -> adenosine 3',5'-bisphosphate + an 11-hydroxyjasmonate sulfate + H+  (cytosol)
   Genes: EsuBft472_9

523. N1-acetylspermidine:oxygen oxidoreductase (3-acetamidopropanal-forming) (RXN-10460)
   N1,N12-diacetylspermine + dioxygen + H2O -> hydrogen peroxide + N1-acetylspermidine + 3-acetamidopropanal  (cytosol)
   Genes: (EsuBft1362_5) or (EsuBft607_8) or (EsuBft4919_2) or (EsuBft3019_2) or (EsuBft45_39) or (EsuBft45_40) or (EsuBft5024_2) or (EsuBft4911_2) or (EsuBft165_15)

524. RXN-10464
   norspermine + dioxygen + H2O -> norspermidine + 3-aminopropanal + hydrogen peroxide  (cytosol)
   Genes: (EsuBft607_8) or (EsuBft1362_5)

525. RXN-10465
   N1-acetylspermine + dioxygen + H2O -> N-(3-acetamidopropyl)-4-aminobutanal + propane-1,3-diamine + hydrogen peroxide  (cytosol)
   Genes: (EsuBft607_8) or (EsuBft1362_5)

526. rxn01487 (RXN-10625)
   geranylgeranyl diphosphate + 3 NADPH + 3 H+ -> phytyl diphosphate + 3 NADP+  (cytosol)
   Genes: EsuBft444_11

527. FAAH (RXN-10756)
   oleamide + H2O -> ammonium + oleate  (cytosol)
   Genes: EsuBft1193_9

528. (6-4) PHR (RXN-10771)
   a (6-4) photoproduct (in DNA) + hν -> two adjacent pyrimidine nucleosides in DNA  (cytosol)
   Genes: (predicted_H_fluviatilis_contig6769_34094_1_vs_scaffold175) or (predicted_Ec_16_001260_1_vs_scaffold175) or (predicted_Ecto_sp2_M_contig274_7528_1_vs_scaffold175) or (predicted_H_fluviatilis_contig51044_28585_1_vs_scaffold175) or (predicted_E_siliculosus_1a_M_contig48_12197_1_vs_scaffold175) or (predicted_H_fluviatilis_contig63140_32765_1_vs_scaffold175) or (predicted_M_clavaeformis_F_contig604_16447_1_vs_scaffold175) or (predicted_Ecto_sp6_S_contig101_807_1_vs_scaffold175) or (predicted_E_crouaniorum_2c_M_contig6_15298_1_vs_scaffold175) or (predicted_Ecto_sp13_S_contig1176_1511_1_vs_scaffold175) or (predicted_F_distichus_contig41655_12061_1_vs_scaffold175) or (predicted_Ecto_sp1_M_contig957_17730_1_vs_scaffold175)

529. RXN-10857
   7,8-dihydromonapterin -> glycolaldehyde + 6-(hydroxymethyl)-7,8-dihydropterin  (cytosol)
   Genes: (EsuBft1551_2) or (EsuBft1551_3)

530. Sinapate:CoA ligase (AMP-forming) (RXN-10919)
   sinapate + CoA + ATP -> sinapoyl-CoA + AMP + diphosphate  (cytosol)
   Genes: EsuBft485_2

531. RXN-13728
   sinapoyl-CoA + 16-hydroxypalmitate <-> CoA + 16-sinapoyloxypalmitate  (cytosol)
   Genes: EsuBft1228_7

532. D-myo-Inositol 1,3,4-trisphosphate 1-phosphohydrolase (RXN-10939)
   D-myo-inositol (1,3,4)-trisphosphate + H2O -> phosphate + D-myo-inositol (3,4)-bisphosphate  (cytosol)
   Genes: (EsuBft1566_5) or (EsuBft1927_4) or (EsuBft70_4)

533. D-myo-Inositol-3,4-bisphosphate 4-phosphohydrolase (RXN-10960)
   D-myo-inositol (3,4)-bisphosphate + H2O -> 1D-myo-inositol 3-monophosphate + phosphate  (cytosol)
   Genes: EsuBft238_3

534. RXN-10948
   D-myo-inositol (4,5)-bisphosphate + ATP -> H+ + D-myo-inositol (1,4,5)-trisphosphate + ADP  (cytosol)
   Genes: (predicted_Ecto_sp13_S_contig1854_5789_1_vs_scaffold278) or (predicted_F_distichus_contig21928_7619_1_vs_scaffold278) or (predicted_E_siliculosus_1a_M_contig90_17146_1_vs_scaffold278) or (predicted_Ecto_sp12_S_contig12394_3243_1_vs_scaffold278) or (predicted_Ecto_sp9_F_contig15755_3741_1_vs_scaffold278) or (predicted_D_herbacea_M_contig14_2374_1_vs_scaffold278) or (predicted_Ecto_sp5_F_contig2231_5750_1_vs_scaffold278) or (predicted_Ecto_sp6_S_contig21_6476_1_vs_scaffold278) or (predicted_P_lacustris_contig434_10459_1_vs_scaffold278) or (predicted_C_linearis_contig11_1171_1_vs_scaffold278) or (predicted_Ec_16_003350_1_vs_scaffold278) or (predicted_E_fasciculatus_M_contig169_4869_1_vs_scaffold278) or (predicted_Ecto_sp8_S_contig5829_23537_1_vs_scaffold278) or (predicted_Ecto_sp3_F_contig15276_3687_1_vs_scaffold278) or (predicted_M_clavaeformis_F_contig619_16657_1_vs_scaffold278) or (predicted_H_canaliculatus_M_contigs63181_1_1_vs_scaffold278) or (predicted_S_firma_M_contig1880_5738_1_vs_scaffold278) or (predicted_P_fluviatile_contig49_10863_1_vs_scaffold278) or (predicted_P_littoralis_Contig29_95_3_vs_scaffold278) or (predicted_Ecto_sp1_M_contig329_8819_1_vs_scaffold278) or (predicted_S_promiscuus_M_contig23_6704_1_vs_scaffold278) or (predicted_L_elsbetiae_contig3498_10304_1_vs_scaffold278) or (predicted_Ecto_sp12_S_contig10638_886_1_vs_scaffold278) or (predicted_Ecto_sp2_M_contig12962_2165_1_vs_scaffold278) or (predicted_F_mitchelliae_contig308_8211_1_vs_scaffold278)

535. ATP:1D-myo-inositol-1,4,5-trisphosphate 3,6-phosphotransferase (RXN-13197)
   2 ATP + D-myo-inositol (1,4,5)-trisphosphate -> D-myo-inositol 1,3,4,5,6-pentakisphosphate + 2 ADP + 2 H+  (cytosol)
   Genes: (predicted_Ecto_sp13_S_contig1854_5789_1_vs_scaffold278) or (predicted_F_distichus_contig21928_7619_1_vs_scaffold278) or (predicted_E_siliculosus_1a_M_contig90_17146_1_vs_scaffold278) or (predicted_Ecto_sp12_S_contig12394_3243_1_vs_scaffold278) or (predicted_Ecto_sp9_F_contig15755_3741_1_vs_scaffold278) or (predicted_D_herbacea_M_contig14_2374_1_vs_scaffold278) or (predicted_Ecto_sp5_F_contig2231_5750_1_vs_scaffold278) or (predicted_Ecto_sp6_S_contig21_6476_1_vs_scaffold278) or (predicted_P_lacustris_contig434_10459_1_vs_scaffold278) or (predicted_C_linearis_contig11_1171_1_vs_scaffold278) or (predicted_Ec_16_003350_1_vs_scaffold278) or (predicted_E_fasciculatus_M_contig169_4869_1_vs_scaffold278) or (predicted_Ecto_sp8_S_contig5829_23537_1_vs_scaffold278) or (predicted_Ecto_sp3_F_contig15276_3687_1_vs_scaffold278) or (predicted_M_clavaeformis_F_contig619_16657_1_vs_scaffold278) or (predicted_H_canaliculatus_M_contigs63181_1_1_vs_scaffold278) or (predicted_S_firma_M_contig1880_5738_1_vs_scaffold278) or (predicted_P_fluviatile_contig49_10863_1_vs_scaffold278) or (predicted_P_littoralis_Contig29_95_3_vs_scaffold278) or (predicted_Ecto_sp1_M_contig329_8819_1_vs_scaffold278) or (predicted_S_promiscuus_M_contig23_6704_1_vs_scaffold278) or (predicted_L_elsbetiae_contig3498_10304_1_vs_scaffold278) or (predicted_Ecto_sp12_S_contig10638_886_1_vs_scaffold278) or (predicted_Ecto_sp2_M_contig12962_2165_1_vs_scaffold278) or (predicted_F_mitchelliae_contig308_8211_1_vs_scaffold278)

536. RXN-10963
   a diphospho-1D-myo-inositol tetrakisphosphate + H2O <-> D-myo-inositol 1,3,4,5,6-pentakisphosphate + phosphate + H+  (cytosol)
   Genes: (EsuBft346_2) or (EsuBft213_18) or (EsuBft139_5)

537. myo-Inositol 1-phosphate phosphahydrolase (RXN-10949)
   a myo-inositol monophosphate + H2O -> myo-inositol + phosphate  (cytosol)
   Genes: (EsuBft556_8) or (EsuBft148_11) or (EsuBft36_22) or (EsuBft70_4) or (EsuBft1133_7) or (EsuBft351_18) or (EsuBft70_5) or (EsuBft1133_6) or (EsuBft70_7) or (EsuBft70_6) or (EsuBft1133_5) or (EsuBft497_4)

538. RXN-20525
   a CDP-1-acyl-2-arachidonoyl-glycerol + myo-inositol -> a 1-acyl-2-arachidonoyl-phosphatidylinositol + CMP + H+  (cytosol)
   Genes: (EsuBft819_12 and EsuBft1325_2) or (EsuBft1325_2) or (EsuBft819_12)

539. RXN-20526
   a 1-acyl-2-arachidonoyl-phosphatidylinositol + ATP -> a 1-acyl-2-arachidonoyl-phosphatidylinositol 4-phosphate + ADP + H+  (cytosol)
   Genes: (EsuBft263_24) or (EsuBft1328_3) or (EsuBft688_4) or (EsuBft627_12) or (EsuBft677_11) or (EsuBft1066_6) or (EsuBft64_22) or (EsuBft1452_5 and EsuBft1452_6 and EsuBft1452_7) or (EsuBft64_22 and EsuBft1066_6) or (EsuBft640_5)

540. RXN-20527
   a 1-acyl-2-arachidonoyl-phosphatidylinositol 4-phosphate + ATP -> a 1-acyl-2-arachidonoyl-sn-glycero-3-phospho-D-myo-inositol 4,5-bisphosphate + ADP + H+  (cytosol)
   Genes: (EsuBft658_2) or (EsuBft117_12) or (EsuBft299_13) or (EsuBft62_17) or (EsuBft1658_6) or (EsuBft329_8) or (EsuBft101_15) or (EsuBft47_12) or (EsuBft732_7) or (EsuBft225_15) or (EsuBft183_7) or (EsuBft2017_3) or (EsuBft487_12 and EsuBft1245_7) or (EsuBft5230_2 and EsuBft1095_2 and EsuBft200_21 and EsuBft2877_2 and EsuBft90_8 and EsuBft1677_6 and EsuBft1156_9 and EsuBft473_8 and EsuBft2982_7 and EsuBft2436_3 and EsuBft1435_3 and EsuBft2034_4 and EsuBft906_3 and EsuBft315_18 and EsuBft2166_5 and EsuBft3998_3 and EsuBft2493_6) or (EsuBft1373_4) or (EsuBft243_2) or (EsuBft225_9) or (EsuBft5133_3) or (EsuBft1373_3) or (EsuBft1373_5) or (EsuBft77_37) or (EsuBft77_36) or (EsuBft77_39) or (EsuBft77_38) or (EsuBft101_16)

541. RXN-10953
   1D-myo-inositol 5-monophosphate + H2O -> myo-inositol + phosphate  (cytosol)
   Genes: (EsuBft36_22) or (EsuBft148_11) or (EsuBft70_4) or (EsuBft556_8) or (EsuBft1133_7) or (EsuBft351_18) or (EsuBft70_5) or (EsuBft1133_6) or (EsuBft70_7) or (EsuBft70_6) or (EsuBft1133_5) or (EsuBft497_4)

542. RXN-10949 (RXN-10954)
   1D-myo-inositol 6-monophosphate + H2O -> myo-inositol + phosphate  (cytosol)
   Genes: (EsuBft36_22) or (EsuBft148_11) or (EsuBft70_4) or (EsuBft556_8) or (EsuBft1133_7) or (EsuBft351_18) or (EsuBft70_5) or (EsuBft1133_6) or (EsuBft70_7) or (EsuBft70_6) or (EsuBft1133_5) or (EsuBft497_4)

543. inositol-1,3,4-trisphosphate 4-phosphatase (RXN-10959)
   D-myo-inositol (1,3,4)-trisphosphate + H2O -> D-myo-inositol (1,3)-bisphosphate + phosphate  (cytosol)
   Genes: EsuBft238_3